FMN biosynthesis in Martelella alba

Class: Cofactor biosynthesis. Proteins placed by automatic annotation (unreviewed entries).

Sub-pathway: FMN from riboflavin (ATP route)
Step 1 of 1: riboflavin kinase (EC 2.7.1.26); FAD synthase (EC 2.7.7.2). Genes: FJU08_11180 (A0A506UCY3)
  riboflavin + ATP = FMN + ADP + H(+) [RHEA:14357]
  FMN + ATP + H(+) = FAD + diphosphate [RHEA:17237]
